5-phospho-alpha-D-ribose 1-diphosphate biosynthesis in Levilactobacillus hammesii DSM 16381

Class: Metabolic intermediate biosynthesis. Proteins placed by automatic annotation (unreviewed entries).

Sub-pathway: 5-phospho-alpha-D-ribose 1-diphosphate from D-ribose 5-phosphate (route I)
Step 1 of 1: ribose-phosphate diphosphokinase (EC 2.7.6.1). Genes: prs (FD28_GL000320, A0A0R1UNJ5), prs (FD28_GL002189, A0A0R1UY66)
  D-ribose 5-phosphate + ATP = 5-phospho-alpha-D-ribose 1-diphosphate + AMP + H(+) [RHEA:15609]

Not placed at a step:
Member: phosphopentomutase (EC 5.4.2.7). Genes: deoB (FD28_GL000784, A0A0R1US37)
  alpha-D-ribose 1-phosphate = D-ribose 5-phosphate [RHEA:18793]
  2-deoxy-alpha-D-ribose 1-phosphate = 2-deoxy-D-ribose 5-phosphate [RHEA:27658]
